Peptidoglycan biosynthesis I

Organism: Brassica oleracea
Source: Plant Reactome R-BOL-1119436

Inferred computationally, by protein orthology, from the curated rice pathway; names of forms and residue numbers follow that pathway's proteins.

Parent pathway: Carbohydrate metabolism

Steps, following the curated links (steps without a link are placed after those that make their inputs):

Step 1: UDP-N-acetylmuramoylalanine--D-glutamate ligase
Inputs: UDP-N-acetylmuramoyl-L-alanine + D-Glu + ATP
Outputs: UDP-N-acetylmuramoyl-L-alanyl-D-glutamate + Pi + ADP
Location: cytosol
Catalysed by: LOC106318647, UDP-N-acetylmuramoylalanine-D-glutamate ligase activity (EC 6.3.2.9)
Where:
  D-Glu = D-glutamic acid
  UDP-N-acetylmuramoyl-L-alanyl-D-glutamate = UDP-N-acetylmuramoyl-L-alanyl-D-glutamic acid
Next: step 2

Step 2: UDP-N-acetylmuramoylalanyl-D-glutamate--2,6-diaminopimelate ligase
Inputs: UDP-N-acetylmuramoyl-L-alanyl-D-glutamate + meso-diaminopimelate + ATP
Outputs: UDP-N-acetylmuramoyl-L-alanyl-D-glutamyl-meso-2,6-diaminoheptanedioate + Pi + ADP
Location: cytosol
Catalysed by: LOC106318647, UDP-N-acetylmuramoylalanine-D-glutamate ligase activity (EC 6.3.2.9)
Where:
  meso-diaminopimelate = meso-2,6-diaminopimelic acid
  UDP-N-acetylmuramoyl-L-alanyl-D-glutamyl-meso-2,6-diaminoheptanedioate = UDP-N-acetylmuramoyl-L-alanyl-D-gamma-glutamyl-meso-2,6-diaminoheptanedioic acid
Next: step 4

Step 3: D-alanine--D-alanine ligase
Inputs: 2 D-Ala [cytosol] + ATP [cytosol]
Outputs: D-alanyl-D-alanine [cytoplasm] + Pi [cytosol] + ADP [cytosol]
Catalysed by: Homologues of D-alanine--D-alanine ligase family (LOC_OS07G49110.1) [cytosol], D-alanine-D-alanine ligase activity (EC 6.3.2.4)
Where:
  D-Ala = D-alanine
  Homologues of D-alanine--D-alanine ligase family (LOC_OS07G49110.1) = any of LOC106323640, LOC106335833
Next: step 4

Step 4: UDP-N-acetylmuramoylalanyl-D-glutamyl-2,6-diaminopimelate--D-alanyl- D-alanine ligase
Inputs: UDP-N-acetylmuramoyl-L-alanyl-D-glutamyl-meso-2,6-diaminoheptanedioate [cytosol] + D-alanyl-D-alanine [cytoplasm] + ATP [cytosol]
Outputs: a UDP-N-acetylmuramoyl-pentapeptide [cytosol] + Pi [cytosol] + ADP [cytosol]
Catalysed by: LOC106318647 [cytosol], UDP-N-acetylmuramoylalanine-D-glutamate ligase activity (EC 6.3.2.9)

Step 5: UDP-N-acetylglucosamine 1-carboxyvinyltransferase
Inputs: UDP-GlcNAc + PEP
Outputs: UDP-GlcNAc-enolpyruvate + Pi
Location: cytosol
Catalysed by: LOC106308811, UDP-N-acetylglucosamine 1-carboxyvinyltransferase activity (EC 2.5.1.7)
Where:
  UDP-GlcNAc = UDP-N-acetyl-alpha-D-glucosamine(2-)
  PEP = phosphonatoenolpyruvate
  UDP-GlcNAc-enolpyruvate = UDP-N-acetyl-3-O-(1-carboxyvinyl)-D-glucosamine

Members (4): LOC106308811, LOC106318647, LOC106323640, LOC106335833